One subsystem of 93221.13 (emmamglass/ProbioticsAndWomensHealth), a genome-scale metabolic model of Pandoraea pulmonicola: 3 reactions and 6 genes.
The model file names no subsystems; reactions are grouped by the subsystem or pathway that their identifiers have in BiGG, VMH, KEGG or MetaCyc, so a group may be only a fragment of its pathway.
Identifiers like ppul:RO07_10990 are KEGG genes, often of other species, which seem to stand in for this genome's matching genes.

1. cephalosporin C:oxygen oxidoreductase (deaminating), EC 1.4.3.3
   Cephalosporin C + H2O + O2 -> 7-(5-Carboxyl-5-oxopentanyl)aminocephalosporinate + NH3 + H2O2  (cytosol)
   Genes: ppul:RO07_10990

2. Penicillin amidohydrolase, EC 3.5.1.11
   Penam + H2O <-> 6-Aminopenicillanate + Carboxylic acid  (cytosol)
   Genes: ppul:RO07_05905 or splm:BXU08_09140 or ppul:RO07_21480 or psuu:Psuf_084930

3. N-(5-Amino-5-Carboxypentanoyl)-L-Cysteinyl-D-Valine Synthase, EC 6.3.2.26
   H2O + 3 ATP + L-Cysteine + L-Valine + L-2-Aminoadipate -> ACV + 3 PPi + 3 AMP + 6 H+  (cytosol)
   Genes: sclf:BB341_07790

Genes: ppul:RO07_10990, ppul:RO07_05905, splm:BXU08_09140, ppul:RO07_21480, psuu:Psuf_084930, sclf:BB341_07790

Subsystem: Penicillin and cephalosporin biosynthesis